Glycosylphosphatidylinositol-anchor biosynthesis in Gloeomargarita lithophora Alchichica-D10

Class: Glycolipid biosynthesis. Proteins placed by automatic annotation (unreviewed entries).

Other members. Genes: GlitD10_2291 (A0A1J0AFD0)
